Cyanoamino acid metabolism - Brachybacterium saurashtrense
KEGG pathway bsau00460
Organism: Brachybacterium saurashtrense (Prokaryotes > Bacteria > Actinomycetota > Brachybacterium)
Derived from the reference map by orthology, which does not show that the pathway is active here.
Class: Metabolism > Metabolism of other amino acids

Reactions
Formamide => Ammonia. Formamide + H2O <=> Formate + Ammonia (R00524, EC 3.5.1.49). Catalysed by formamidase: DWV08_03305.
L-Asparagine => L-Aspartate. L-Asparagine + H2O <=> L-Aspartate + Ammonia (R00485, EC 3.5.1.1). Catalysed by L-asparaginase: DWV08_15835.
Dhurrin => (S)-4-Hydroxymandelonitrile. Dhurrin + H2O <=> (S)-4-Hydroxymandelonitrile + beta-D-Glucose (R10035, EC 3.2.1.21). Catalysed by beta-glucosidase: DWV08_14960, DWV08_07535, DWV08_08405.
Glycine <=> L-Serine. 5,10-Methylenetetrahydrofolate + Glycine + H2O <=> Tetrahydrofolate + L-Serine (R00945, EC 2.1.2.1). Catalysed by glycine hydroxymethyltransferase: DWV08_08130.
Prunasin => Mandelonitrile. Prunasin + H2O <=> Mandelonitrile + D-Glucose (R02558, EC 3.2.1.21). Catalysed by beta-glucosidase: DWV08_14960, DWV08_07535, DWV08_08405.
Amygdalin => Prunasin. Prunasin + D-Glucose <=> Amygdalin + H2O (R02985, EC 3.2.1.21). Catalysed by beta-glucosidase: DWV08_14960, DWV08_07535, DWV08_08405.
Lotaustralin => (2R)-2-Hydroxy-2-methylbutanenitrile. Lotaustralin + H2O <=> (2R)-2-Hydroxy-2-methylbutanenitrile + beta-D-Glucose (R10039, EC 3.2.1.21). Catalysed by beta-glucosidase: DWV08_14960, DWV08_07535, DWV08_08405.
Linamarin => Acetone cyanohydrin. Linamarin + H2O <=> Acetone cyanohydrin + beta-D-Glucose (R10040, EC 3.2.1.21). Catalysed by beta-glucosidase: DWV08_14960, DWV08_07535, DWV08_08405.
